Organism: Nitrincola nitratireducens. Proteins placed by automatic annotation (unreviewed entries).

Sub-pathway: L-cysteine from L-serine
Step 2 of 2: cysteine synthase (EC 2.5.1.47). Genes: cysM (D791_01349, W9V3R1)
  O-acetyl-L-serine + hydrogen sulfide = L-cysteine + acetate [RHEA:14829]

Pathway: L-cysteine biosynthesis (amino-acid biosynthesis) in Nitrincola nitratireducens.
